Organism: Oryza sativa Kitaake
Source: MapMan bin assignment (PLAZA 5.0)

Aldolase (1):
OsKitaake04g196700

Dehydratase (1):
OsKitaake03g313300

MapMan bin: Amino acid metabolism > degradation > threonine
Identifier: 4.2.5
Parent bin: Amino acid metabolism > degradation
Child terms with annotated genes: Amino acid metabolism > degradation > threonine > threonine aldolase (1); Amino acid metabolism > degradation > threonine > threonine dehydratase (1)
